Heme biosynthesis in Desulforapulum autotrophicum HRM2

Genome GCF_000020365.1 (Thermodesulfobacteriota); 11 of 14 orthologous groups present.

- GlnS, Glutamyl-tRNA synthetase (COG0008; EC 6.1.1.17): HRM2_RS11575 (WP_015904194.1, 556 aa), HRM2_RS15475 (WP_015904979.1, 463 aa)
  tRNA(Glu) + L-glutamate + ATP = L-glutamyl-tRNA(Glu) + AMP + diphosphate
- HemA, Glutamyl-tRNA reductase (COG0373; EC 1.2.1.70): HRM2_RS05360 (WP_015902988.1, 428 aa)
  (S)-4-amino-5-oxopentanoate + tRNA(Glu) + NADP(+) = L-glutamyl-tRNA(Glu) + NADPH + H(+)
- HemL, Glutamate-1-semialdehyde aminotransferase (COG0001; EC 5.4.3.8): HRM2_RS10145 (WP_015903924.1, 428 aa)
  (S)-4-amino-5-oxopentanoate = 5-aminolevulinate
- HemB, Delta-aminolevulinic acid dehydratase (porphobilinogen synthase) (COG0113; EC 4.2.1.24): HRM2_RS13850 (WP_015904651.1, 327 aa)
  2 5-aminolevulinate = porphobilinogen + 2 H2O + H(+)
- HemC, Porphobilinogen deaminase (COG0181; EC 2.5.1.61): HRM2_RS17755 (WP_041273358.1, 307 aa)
  4 porphobilinogen + H2O = hydroxymethylbilane + 4 NH4(+)
- HemD, Uroporphyrinogen-III synthase (COG1587; EC 4.2.1.75): HRM2_RS17760 (WP_015905411.1, 513 aa)
  hydroxymethylbilane = uroporphyrinogen III + H2O
- HemE, Uroporphyrinogen-III decarboxylase (COG0407; EC 4.1.1.37): HRM2_RS07065 (WP_015903315.1, 358 aa), HRM2_RS19205 (WP_015905695.1, 314 aa), HRM2_RS21440 (WP_015906136.1, 364 aa), HRM2_RS23425 (WP_015906497.1, 452 aa)
  uroporphyrinogen III + 4 H(+) = coproporphyrinogen III + 4 CO2
- HemN, Coproporphyrinogen III oxidase, SAM-dependent (COG0635; EC 1.3.98.3): HRM2_RS16285 (WP_015905136.1, 382 aa)
  coproporphyrinogen III + 2 S-adenosyl-L-methionine = protoporphyrinogen IX + 2 5'-deoxyadenosine + 2 L-methionine + 2 CO2
- FldA, Protoporphyrinogen IX dehydrogenase (menaquionone) (COG0716; EC 1.3.5.3): HRM2_RS17160 (WP_015905304.1, 171 aa), HRM2_RS21390 (WP_015906127.1, 273 aa)
  protoporphyrinogen IX + 3 a quinone = protoporphyrin IX + 3 a quinol
- HemY, Protoporphyrinogen IX oxidase (COG1232; EC 1.3.3.4): HRM2_RS14725 (WP_015904826.1, 464 aa)
  protoporphyrinogen IX + 3 O2 = protoporphyrin IX + 3 H2O2
- CysG2, Siroheme synthase (precorrin-2 oxidase/ferrochelatase domain) (COG1648; EC 1.3.1.76): HRM2_RS05370 (WP_015902990.1, 221 aa)
  precorrin-2 + NAD(+) = sirohydrochlorin + NADH + 2 H(+)
Not found in this genome: HemF (COG0408), HemJ (COG1981), HemH (COG0276)
